# Protein translocation > nucleus > nucleocytoplasmic transport > nuclear pore complex (NPC) > outer ring > scaffold nucleoporin (NUP43)

Organism: Elaeis guineensis
Source: MapMan bin assignment (PLAZA 5.0)

Genes assigned to this bin (1):
- p5.00_sc00448_p0003

Identifier: 23.5.1.1.1.6
Parent bin: Protein translocation > nucleus > nucleocytoplasmic transport > nuclear pore complex (NPC) > outer ring
